Adrenergic signaling in cardiomyocytes - Malurus melanocephalus (red-backed fairy wren)
KEGG pathway mmea04261
Organism: Malurus melanocephalus (red-backed fairy wren) (Eukaryotes > Animals > Birds > Passeriformes)
The steps and any description are KEGG's general ones. This genome's genes are matched to them by orthology.
Class: Organismal Systems > Circulatory system

Interactions and regulation (reference wiring, genes placed by orthology):
L-Noradrenaline activates ADRB1 and 130585537 [ADRB2].
ADRB1 activates GNAS.
GNAS activates ADCY1 group (ADCY1, ADCY2, ADCY5, ADCY6, ADCY7, ADCY8, ADCY9, 130586630 [ADCY3]).
ADCY1 group activates RAPGEF4.
RAPGEF4 activates MAPK11 group (MAPK11, MAPK12, MAPK13, MAPK14).
130585537 [ADRB2] activates GNAS and GNAI2/GNAI3/130572640 [GNAI].
GNAI2/GNAI3/130572640 [GNAI] activates MAPK1 and PIK3CG/PIK3R6/PIK3R5.
PIK3CG/PIK3R6/PIK3R5 activates AKT3/AKT1/130587587 [AKT].
L-Adrenaline activates ADRB1 and 130585537 [ADRB2].
Isoproterenol activates ADRB1 and 130585537 [ADRB2].
KCNK2 binds POPDC1/POPDC2.
3',5'-Cyclic AMP activates PRKACB and POPDC1/POPDC2.
PRKACB activates ATP1A1 group (ATP1A1, ATP1B1, ATP1B4, ATP1B3, FXYD2), SLC9A1/130587038 [SLC9A1], KCNQ1/KCNE1/130577840 [KCNQ1], ATP2B1/ATP2B2, SLC8A3/130588070 [SLC8A]/130583650 [SLC8A], SCN4B/130573159 [SCN5A]/130587904 [SCN1B], CACNA1C group (CACNA1C, CACNA1S, CACNB1, CACNB2, CACNB3, CACNB4, CACNA2D1, CACNA2D2, CACNA2D3, CACNA2D4, CACNG1, CACNG2, CACNG3, CACNG4, CACNG5, 130587072 [CACNA1F], 130587935 [CACNG7]), RYR2, PLN, 130587648 [PPP1R1A] and CREB1 group (CREB1, ATF2, ATF4, CREB3, CREB3L1, CREB3L2, CREB5, 130586758 [CREB3]) by phosphorylation.
PLN binds ATP2A2/ATP2A3.
130587648 [PPP1R1A] inhibits PPP1CC/PPP1CB/PPP1CA.
PPP1CC/PPP1CB/PPP1CA activates PLN by dephosphorylation.
PPP2CB group (PPP2CB, PPP2CA, PPP2R2A, PPP2R2C, PPP2R3A, PPP2R3C, PPP2R3B, PPP2R5D, PPP2R5A, PPP2R5C, PPP2R5E, 130586974 [PPP2R2], 130584800 [PPP2R2]) inhibits CACNA1C group and RYR2 by dephosphorylation.
Calcium cation activates CALM1 group (CALM1, CALM2, CALML4, 130588221 [CALM]) and RYR2.
CALM1 group activates CAMK2D group (CAMK2D, CAMK2A, CAMK2G, CAMK2B).
CAMK2D group activates SCN4B/130573159 [SCN5A]/130587904 [SCN1B], CACNA1C group and RYR2 by phosphorylation.
PPP1CC/PPP1CB/PPP1CA inhibits CACNA1C group and RYR2 by dephosphorylation.
Calcium cation binds TNNC1.
TNNC1 binds TNNT2.
TNNT2 dissociates from 130580012 [ACTC1].
130580012 [ACTC1] binds MYL2 group (MYL2, MYL3, 130576258 [MYH6_7], 130576259 [MYH6_7], 130587233 [MYH6_7], 130582470 [MYL4]).
PPP2CB group inhibits 130587648 [PPP1R1A] by dephosphorylation.
CREM inhibits BCL2 and CREB1 group.
L-Noradrenaline activates ADRA1A/ADRA1B/ADRA1D.
ADRA1A/ADRA1B/ADRA1D activates 130573246 [GNAQ].
130573246 [GNAQ] activates PLCB2/PLCB1/PLCB4.
PLCB2/PLCB1/PLCB4 activates Diacylglycerol and D-myo-Inositol 1,4,5-trisphosphate.
Diacylglycerol activates PRKCA.
PRKCA activates 130587648 [PPP1R1A] by phosphorylation.
PRKCA activates MAPK1.
MAPK1 activates RPS6KA5.
RPS6KA5 activates CREB1 group by phosphorylation.
L-Adrenaline activates ADRA1A/ADRA1B/ADRA1D.
AGT activates AGTR1/AGTR2.
AGTR1/AGTR2 activates 130573246 [GNAQ].
TPM1 group (TPM1, TPM2, TPM3, TPM4) binds 130580012 [ACTC1].
Calcium cation activates PRKCA.

Genes:
ADRB1 (130575972): beta-1 adrenergic receptor [K04141]
130585537: beta-2 adrenergic receptor-like [K04142]
GNAS (130580557): guanine nucleotide-binding protein G(s) subunit alpha [K04632]
ADCY1 (130574316): adenylate cyclase type 1 [K08041; EC 4.6.1.1]
ADCY2 (130576265): adenylate cyclase type 2 [K08042; EC 4.6.1.1]
130586630: adenylate cyclase type 3-like [K08043; EC 4.6.1.1]
ADCY5 (130574988): adenylate cyclase type 5 [K08045; EC 4.6.1.1]
ADCY6 (130584143): adenylate cyclase type 6 [K08046; EC 4.6.1.1]
ADCY7 (130579119): adenylate cyclase type 7 [K08047; EC 4.6.1.1]
ADCY8 (130574389): adenylate cyclase type 8 [K08048; EC 4.6.1.1]
ADCY9 (130577218): adenylate cyclase type 9 isoform X1 [K08049; EC 4.6.1.1]
POPDC1 (130578959): LOW QUALITY PROTEIN: blood vessel epicardial substance [K21108]
POPDC2 (130579443): popeye domain-containing protein 2 isoform X1 [K26206]
KCNK2 (130573028): potassium channel subfamily K member 2 isoform X1 [K04913]
PRKACB (130578641): cAMP-dependent protein kinase catalytic subunit beta isoform X1 [K04345; EC 2.7.11.11]
ATP1A1 (130579456): sodium/potassium-transporting ATPase subunit alpha-1 [K01539; EC 7.2.2.13]
ATP1B1 (130572475): sodium/potassium-transporting ATPase subunit beta-1 [K01540]
ATP1B4 (130573279): protein ATP1B4 [K01540]
ATP1B3 (130574007): sodium/potassium-transporting ATPase subunit beta-3 [K01540]
FXYD2 (130583272): sodium/potassium-transporting ATPase subunit gamma [K01538]
SLC9A1 (130586961): sodium/hydrogen exchanger 1 [K05742]
130587038: sodium/hydrogen exchanger 1-like [K05742]
KCNQ1 (130577053): potassium voltage-gated channel subfamily KQT member 1 isoform X1 [K04926]
130577840: potassium voltage-gated channel subfamily KQT member 1-like [K04926]
KCNE1 (130585298): potassium voltage-gated channel subfamily E member 1 [K04894]
ATP2B1 (130582444): plasma membrane calcium-transporting ATPase 1 [K05850; EC 7.2.2.10]
ATP2B2 (130583668): plasma membrane calcium-transporting ATPase 2 isoform X1 [K05850; EC 7.2.2.10]
130588070: sodium/calcium exchanger 2-like [K05849]
130583650: sodium/calcium exchanger 1 isoform X1 [K05849]
SLC8A3 (130574001): sodium/calcium exchanger 3 isoform X1 [K05849]
130573159: sodium channel protein type 5 subunit alpha-like [K04838]
130587904: sodium channel subunit beta-1-like [K04845]
SCN4B (130583277): sodium channel subunit beta-4 [K04848]
CACNA1C (130588985): voltage-dependent L-type calcium channel subunit alpha-1C [K04850]
130587072: voltage-dependent L-type calcium channel subunit alpha-1F-like [K04853]
CACNA1S (130578832): voltage-dependent L-type calcium channel subunit alpha-1S [K04857]
CACNB1 (130587369): voltage-dependent L-type calcium channel subunit beta-1 isoform X1 [K04862]
CACNB2 (130583904): voltage-dependent L-type calcium channel subunit beta-2 isoform X1 [K04863]
CACNB3 (130584144): voltage-dependent L-type calcium channel subunit beta-3 isoform X1 [K04864]
CACNB4 (130585841): voltage-dependent L-type calcium channel subunit beta-4 isoform X1 [K04865]
CACNA2D1 (130579834): voltage-dependent calcium channel subunit alpha-2/delta-1 isoform X1 [K04858]
CACNA2D2 (130574656): voltage-dependent calcium channel subunit alpha-2/delta-2 [K04859]
CACNA2D3 (130577815): voltage-dependent calcium channel subunit alpha-2/delta-3 [K04860]
CACNA2D4 (130588986): voltage-dependent calcium channel subunit alpha-2/delta-4 [K04861]
CACNG1 (130575168): voltage-dependent calcium channel gamma-1 subunit [K04866]
CACNG2 (130586629): voltage-dependent calcium channel gamma-2 subunit isoform X1 [K04867]
CACNG3 (130576488): voltage-dependent calcium channel gamma-3 subunit isoform X1 [K04868]
CACNG4 (130575166): voltage-dependent calcium channel gamma-4 subunit [K04869]
CACNG5 (130575170): voltage-dependent calcium channel gamma-5 subunit [K04870]
130587935: voltage-dependent calcium channel gamma-7 subunit-like [K04872]
CALM1 (130576160): calmodulin-1 [K02183]
CALM2 (130576515): calmodulin-2 [K02183]
CALML4 (130577132): calmodulin-like protein 4 [K02183]
130588221: calmodulin, striated muscle-like [K02183]
CAMK2D (130581408): calcium/calmodulin-dependent protein kinase type II subunit delta isoform X1 [K04515; EC 2.7.11.17]
CAMK2A (130579349): calcium/calmodulin-dependent protein kinase type II subunit alpha [K04515; EC 2.7.11.17]
CAMK2G (130579898): calcium/calmodulin-dependent protein kinase type II subunit gamma [K04515; EC 2.7.11.17]
CAMK2B (130585268): calcium/calmodulin-dependent protein kinase type II subunit beta [K04515; EC 2.7.11.17]
RYR2 (130581398): ryanodine receptor 2 [K04962]
PPP2CB (130585859): serine/threonine-protein phosphatase 2A catalytic subunit beta isoform [K04382; EC 3.1.3.16]
PPP2CA (130576568): serine/threonine-protein phosphatase 2A catalytic subunit alpha isoform [K04382; EC 3.1.3.16]
PPP2R2A (130586031): serine/threonine-protein phosphatase 2A 55 kDa regulatory subunit B alpha isoform [K04354]
130586974: serine/threonine-protein phosphatase 2A 55 kDa regulatory subunit B beta isoform [K04354]
PPP2R2C (130573077): protein phosphatase 2, regulatory subunit B, gamma isoform X1 [K04354]
130584800: serine/threonine-protein phosphatase 2A 55 kDa regulatory subunit B delta isoform isoform X1 [K04354]
PPP2R3A (130581486): serine/threonine-protein phosphatase 2A regulatory subunit B'' subunit alpha [K11583]
PPP2R3C (130573340): serine/threonine-protein phosphatase 2A regulatory subunit B'' subunit gamma isoform X1 [K11583]
PPP2R3B (130574738): serine/threonine-protein phosphatase 2A regulatory subunit B'' subunit beta [K11583]
PPP2R5D (130585781): serine/threonine-protein phosphatase 2A 56 kDa regulatory subunit delta isoform isoform X1 [K11584]
PPP2R5A (130573011): serine/threonine-protein phosphatase 2A 56 kDa regulatory subunit alpha isoform [K11584]
PPP2R5C (130573370): serine/threonine-protein phosphatase 2A 56 kDa regulatory subunit gamma isoform isoform X1 [K11584]
PPP2R5E (130584861): serine/threonine-protein phosphatase 2A 56 kDa regulatory subunit epsilon isoform isoform X1 [K11584]
PPP1CC (130580351): serine/threonine-protein phosphatase PP1-gamma catalytic subunit [K06269; EC 3.1.3.16]
PPP1CB (130576505): serine/threonine-protein phosphatase PP1-beta catalytic subunit [K06269; EC 3.1.3.16]
PPP1CA (130580061): serine/threonine-protein phosphatase PP1-alpha catalytic subunit [K06269; EC 3.1.3.16]
TNNC1 (130578588): troponin C, slow skeletal and cardiac muscles [K05865]
TNNT2 (130578376): troponin T, cardiac muscle [K12045]
TPM1 (130575024): tropomyosin alpha-1 chain isoform X1 [K10373]
TPM2 (130575586): tropomyosin beta chain isoform X1 [K10374]
TPM3 (130583204): tropomyosin alpha-3 chain isoform X1 [K09290]
TPM4 (130586221): tropomyosin alpha-4 chain isoform X1 [K10375]
130580012: actin, alpha cardiac muscle 1 [K12314]
130576258: myosin-7-like [K17751]
130576259: LOW QUALITY PROTEIN: myosin-6-like [K17751]
130587233: myosin-6-like [K17751]
MYL2 (130580364): myosin regulatory light chain 2, ventricular/cardiac muscle isoform [K10351]
MYL3 (130574542): myosin light chain 3 [K12749]
130582470: myosin light chain, embryonic [K12750]
PLN (130575226): cardiac phospholamban [K05852]
ATP2A2 (130580347): sarcoplasmic/endoplasmic reticulum calcium ATPase 2 isoform X1 [K05853; EC 7.2.2.10]
ATP2A3 (130579016): sarcoplasmic/endoplasmic reticulum calcium ATPase 3 isoform X1 [K05853; EC 7.2.2.10]
AGT (130577936): angiotensinogen [K09821]
AGTR1 (130580393): type-1 angiotensin II receptor [K04166]
AGTR2 (130582673): type-2 angiotensin II receptor [K04167]
ADRA1A (130584633): alpha-1A adrenergic receptor [K04135]
ADRA1B (130583408): alpha-1B adrenergic receptor [K04136]
ADRA1D (130575423): alpha-1D adrenergic receptor [K04137]
130573246: guanine nucleotide-binding protein G(q) subunit alpha [K04634]
PLCB2 (130583339): 1-phosphatidylinositol 4,5-bisphosphate phosphodiesterase beta-2 [K05858; EC 3.1.4.11]
PLCB1 (130583448): 1-phosphatidylinositol 4,5-bisphosphate phosphodiesterase beta-1 isoform X1 [K05858; EC 3.1.4.11]
PLCB4 (130583454): 1-phosphatidylinositol 4,5-bisphosphate phosphodiesterase beta-4 isoform X1 [K05858; EC 3.1.4.11]
PRKCA (130575162): protein kinase C alpha type [K02677; EC 2.7.11.13]
130587648: protein phosphatase 1 regulatory subunit 1A-like [K08050]
MAPK1 (130575269): mitogen-activated protein kinase 1 [K04371; EC 2.7.11.24]
RPS6KA5 (130576162): ribosomal protein S6 kinase alpha-5 isoform X1 [K04445; EC 2.7.11.1]
CREB1 (130582806): cyclic AMP-responsive element-binding protein 1 isoform X1 [K05870]
ATF2 (130572185): cyclic AMP-dependent transcription factor ATF-2 isoform X1 [K04450]
ATF4 (130587762): cyclic AMP-dependent transcription factor ATF-4 [K04374]
CREB3 (130575589): cyclic AMP-responsive element-binding protein 3 [K09048]
130586758: uncharacterized protein LOC130586758 [K09048]
CREB3L1 (130573034): cyclic AMP-responsive element-binding protein 3-like protein 1 isoform X1 [K09048]
CREB3L2 (130578427): cyclic AMP-responsive element-binding protein 3-like protein 2 isoform X1 [K09048]
CREB5 (130573218): cyclic AMP-responsive element-binding protein 5 isoform X1 [K09047]
CREM (130576449): cAMP-responsive element modulator isoform X1 [K09052]
BCL2 (130577633): apoptosis regulator Bcl-2 [K02161]
RAPGEF4 (130572172): rap guanine nucleotide exchange factor 4 isoform X1 [K04351]
MAPK11 (130580941): mitogen-activated protein kinase 11 isoform X1 [K04441; EC 2.7.11.24]
MAPK12 (130580960): mitogen-activated protein kinase 12 isoform X1 [K04441; EC 2.7.11.24]
MAPK13 (130584323): mitogen-activated protein kinase 13 [K04441; EC 2.7.11.24]
MAPK14 (130584324): mitogen-activated protein kinase 14 isoform X1 [K04441; EC 2.7.11.24]
130572640: guanine nucleotide-binding protein G(i) subunit alpha-1 [K04630]
GNAI2 (130578621): guanine nucleotide-binding protein G(i) subunit alpha-2 [K04630]
GNAI3 (130578885): guanine nucleotide-binding protein G(i) subunit alpha-3 [K04630]
PIK3CG (130572676): phosphatidylinositol 4,5-bisphosphate 3-kinase catalytic subunit gamma isoform [K21289; EC 2.7.1.153]
PIK3R6 (130583748): phosphoinositide 3-kinase regulatory subunit 6 [K21290]
PIK3R5 (130583752): phosphoinositide 3-kinase regulatory subunit 5 isoform X1 [K21290]
130587587: RAC-beta serine/threonine-protein kinase-like [K04456; EC 2.7.11.1]
AKT3 (130588807): RAC-gamma serine/threonine-protein kinase [K04456; EC 2.7.11.1]
AKT1 (130584616): RAC-alpha serine/threonine-protein kinase [K04456; EC 2.7.11.1]
